Pathway: C5-Branched dibasic acid metabolism - Thalassovita mediterranea
KEGG pathway tmd00660
Organism: Thalassovita mediterranea (Prokaryotes > Bacteria > Alphaproteobacteria > Thalassovita)
Genes are placed on KEGG's reference pathway by orthology. The organism may not use every step.
Class: Metabolism > Carbohydrate metabolism

## Isoleucine biosynthesis, pyruvate => 2-oxobutanoate (module M00535, partly present)
Step 1: Pyruvate => (R)-2-Methylmalate. Reaction R07399. No gene is listed for this step.
Step 2: (R)-2-Methylmalate <=> 2-Methylmaleate. (R)-2-Methylmalate <=> 2-Methylmaleate + H2O (R03896, EC 4.2.1.35). Catalysed by 3-isopropylmalate/(R)-2-methylmalate dehydratase large subunit: leuC (KUV46_06065); 3-isopropylmalate/(R)-2-methylmalate dehydratase small subunit: leuD (KUV46_06050).
Step 3: 2-Methylmaleate <=> D-erythro-3-Methylmalate. 2-Methylmaleate + H2O <=> D-erythro-3-Methylmalate (R03898, EC 4.2.1.35). Catalysed by 3-isopropylmalate/(R)-2-methylmalate dehydratase large subunit: leuC; 3-isopropylmalate/(R)-2-methylmalate dehydratase small subunit: leuD.
Step 4: D-erythro-3-Methylmalate <=> 2-Oxobutanoate. 2-Oxobutanoate + CO2 + NADH + H+ <=> D-erythro-3-Methylmalate + NAD+ (R00994, EC 1.1.1.85). Catalysed by 3-isopropylmalate dehydrogenase: leuB (KUV46_06045).

## Further reactions
- Pyruvate => (S)-2-Acetolactate. (S)-2-Acetolactate + CO2 <=> 2 Pyruvate (R00226, EC 2.2.1.6). Catalysed by acetolactate synthase I/II/III large subunit: KUV46_02650, KUV46_09795; acetolactate synthase I/III small subunit: ilvN (KUV46_02645).
- Propanoyl-CoA + Glyoxylate <=> L-erythro-3-Methylmalyl-CoA (R00934, EC 4.1.3.24). Catalysed by malyl-CoA/(S)-citramalyl-CoA lyase: KUV46_04605.
- L-erythro-3-Methylmalyl-CoA <=> 2-Methylfumaryl-CoA. L-erythro-3-Methylmalyl-CoA <=> 2-Methylfumaryl-CoA + H2O (R05076, EC 4.2.1.148). Catalysed by 2-methylfumaryl-CoA hydratase: KUV46_05985.
- Itaconate <=> Itaconyl-CoA. ATP + Itaconate + CoA <=> ADP + Orthophosphate + Itaconyl-CoA (R02404, EC 6.2.1.5). Catalysed by succinyl-CoA synthetase alpha subunit: sucD (KUV46_05555); succinyl-CoA synthetase beta subunit: sucC (KUV46_05560).
- (3S)-Citramalyl-CoA <=> Pyruvate. (3S)-Citramalyl-CoA <=> Acetyl-CoA + Pyruvate (R00237, EC 4.1.3.25). Catalysed by malyl-CoA/(S)-citramalyl-CoA lyase: KUV46_04605.
